Spinocerebellar ataxia - Ovis aries (sheep)
KEGG pathway oas05017
Organism: Ovis aries (sheep) (Eukaryotes > Animals > Mammals > Artiodactyla)
The steps and any description are KEGG's general ones. This genome's genes are matched to them by orthology.
Class: Human Diseases > Neurodegenerative disease

The autosomal dominant spinocerebellar ataxias (SCAs) are a group of progressive neurodegenerative diseases characterised by loss of balance and motor coordination due to the primary dysfunction of the cerebellum. Compelling evidence points to major aetiological roles for transcriptional dysregulation, protein aggregation and clearance, autophagy, the ubiquitin-proteasome system, alterations of calcium homeostasis, mitochondria defects, toxic RNA gain-of-function mechanisms and eventual cell death with apoptotic features of neurons during SCA disease progression.

Interactions and regulation (reference wiring, genes placed by orthology):
* Key: -> activation, -| inhibition, => induced expression, =| repressed expression, --- binding, -+- dissociation, ..> indirect effect, -/- lost interaction, ... state change.
* L-Glutamate -> GRM1; GRIA1/GRIA2/GRIA3
* GRM1 -> GNAQ
* GNAQ -> PLCB1 group (PLCB1, PLCB4, PLCB2, PLCB3)
* PLCB1 group -> Diacylglycerol; D-myo-Inositol 1,4,5-trisphosphate
* D-myo-Inositol 1,4,5-trisphosphate -> ITPR1/ITPR2/ITPR3
* Diacylglycerol -> PRKCA/PRKCB/PRKCG
* PRKCA/PRKCB/PRKCG -/- TRPC3
* Calcium cation -> RYR1
* ATXN2L/ATXN2/ATXN3 -> ITPR1/ITPR2/ITPR3
* PDYN -> GRIN1 group (GRIN1, GRIN2A, GRIN2B, GRIN2C, GRIN2D, GRIN3A, GRIN3B)
* OMA1 -> OPA1
* PRKCA/PRKCB/PRKCG -| TRPC3
* SPTBN2 -| GRM1
* ATXN3 -| the complex of PSMA6 group (PSMA6, PSMA2, PSMA4, PSMA8, PSMA7, PSMA5, PSMA1, PSMA3, PSMB6, PSMB7, PSMB3, PSMB2, PSMB5, PSMB1, PSMB4, 101119057 [PSMB6]) + PSMC2 group (PSMC2, PSMC1, PSMC4, PSMC6, PSMC3, PSMC5, PSMD2, PSMD1, PSMD3, PSMD9, PSMD12, PSMD11, PSMD6, PSMD7, PSMD13, PSMD4, PSMD14, PSMD8, ADRM1) (indirect effect)
* the complex of ERN1 + TRAF2 -> MAP3K5
* MAP3K5 -> MAPK8/MAPK10/MAPK9
* ATXN1L/ATXN1 -| KAT5
* the complex of KAT5 + RORA -/- ITPR1; ATP2A2/ATP2A3/ATP2A1; TRPC3; SLC1A6; GRM1
* AMBRA1 -> BECN1/BECN2 (phosphorylation)
* ATXN3 -/- BECN1/BECN2
* PUM2/PUM1 -/- ATXN1L/ATXN1
* MTOR -| ULK1/ULK2 (phosphorylation)
* PIK3C3 -> 1-Phosphatidyl-1D-myo-inositol 3-phosphate
* 1-Phosphatidyl-1D-myo-inositol 3-phosphate -> WIPI1/WIPI2
* ATG2A/ATG2B --- WIPI1/WIPI2
* TBP group (TBP, TBPL1, TBPL2, 101108205 [TBP]) -/- XBP1; MYOD1
* TBP group -| RBPJ/101111217 [RBPSUH]; SP1; GTF2B; NFYA
* RELN -> VLDLR
* VLDLR --- DAB1
* DAB1 -> PIK3CB group (PIK3CB, PIK3CA, PIK3CD, PIK3R2, PIK3R1, PIK3R3)
* PIK3CB group -> AKT1/AKT3/AKT2

Genes:
* PIK3C3 (101105709): phosphatidylinositol 3-kinase catalytic subunit type 3 isoform X2 [K00914; EC 2.7.1.137]
* PIK3CB (101109759): phosphatidylinositol 4,5-bisphosphate 3-kinase catalytic subunit beta isoform [K00922; EC 2.7.1.153]
* PIK3CA (101110015): phosphatidylinositol 4,5-bisphosphate 3-kinase catalytic subunit alpha isoform [K00922; EC 2.7.1.153]
* PIK3CD (101117348): phosphatidylinositol 4,5-bisphosphate 3-kinase catalytic subunit delta isoform isoform X3 [K00922; EC 2.7.1.153]
* PIK3R2 (101111546): phosphatidylinositol 3-kinase regulatory subunit beta isoform X2 [K02649]
* PIK3R1 (101121455): phosphatidylinositol 3-kinase regulatory subunit alpha isoform X3 [K02649]
* PIK3R3 (101123247): phosphatidylinositol 3-kinase regulatory subunit gamma isoform X1 [K02649]
* PRKCA (101110074): protein kinase C alpha type isoform X1 [K02677; EC 2.7.11.13]
* PSMA1 (101118048): proteasome subunit alpha type-1 [K02725; EC 3.4.25.1]
* PSMA2 (101119978): proteasome subunit alpha type-2 [K02726; EC 3.4.25.1]
* PSMA3 (100381249): proteasome subunit alpha type-3 isoform X2 [K02727; EC 3.4.25.1]
* PSMA4 (101122816): proteasome subunit alpha type-4 [K02728; EC 3.4.25.1]
* PSMA5 (101104946): proteasome subunit alpha type-5 [K02729; EC 3.4.25.1]
* PSMA6 (100192424): proteasome subunit alpha type-6 [K02730; EC 3.4.25.1]
* PSMA8 (101117634): proteasome subunit alpha-type 8 isoform X2 [K02731; EC 3.4.25.1]
* PSMA7 (101121959): proteasome subunit alpha type-7 [K02731; EC 3.4.25.1]
* PSMB1 (101116408): proteasome subunit beta type-1 [K02732; EC 3.4.25.1]
* PSMB2 (101110188): proteasome subunit beta type-2 [K02734; EC 3.4.25.1]
* PSMB3 (101120589): proteasome subunit beta type-3 [K02735; EC 3.4.25.1]
* PSMB4 (101116188): proteasome subunit beta type-4 [K02736; EC 3.4.25.1]
* PSMB5 (101123468): proteasome subunit beta type-5 [K02737; EC 3.4.25.1]
* PSMB6 (101110950): proteasome subunit beta type-6 isoform X1 [K02738; EC 3.4.25.1]
* 101119057: proteasome subunit beta type-6-like [K02738; EC 3.4.25.1]
* PSMB7 (100135690): proteasome subunit beta type-7 [K02739; EC 3.4.25.1]
* PSMD2 (101120791): 26S proteasome non-ATPase regulatory subunit 2 [K03028]
* PSMD4 (100101235): 26S proteasome non-ATPase regulatory subunit 4 [K03029]
* PSMD14 (101108368): 26S proteasome non-ATPase regulatory subunit 14 isoform X1 [K03030]
* PSMD8 (101111572): 26S proteasome non-ATPase regulatory subunit 8 [K03031]
* PSMD1 (101122259): 26S proteasome non-ATPase regulatory subunit 1 isoform X2 [K03032]
* PSMD3 (101105833): 26S proteasome non-ATPase regulatory subunit 3 isoform X2 [K03033]
* PSMD12 (101107714): 26S proteasome non-ATPase regulatory subunit 12 [K03035]
* PSMD11 (101121105): 26S proteasome non-ATPase regulatory subunit 11 [K03036]
* PSMD6 (101119337): 26S proteasome non-ATPase regulatory subunit 6 isoform X1 [K03037]
* PSMD7 (101122881): 26S proteasome non-ATPase regulatory subunit 7 [K03038]
* PSMD13 (101104945): 26S proteasome non-ATPase regulatory subunit 13 isoform X2 [K03039]
* PSMC2 (101119977): 26S proteasome regulatory subunit 7 [K03061]
* PSMC1 (101120165): 26S proteasome regulatory subunit 4 isoform X1 [K03062]
* PSMC4 (101117608): 26S proteasome regulatory subunit 6B isoform X2 [K03063]
* PSMC6 (101116401): 26S proteasome regulatory subunit 10B isoform X2 [K03064]
* PSMC3 (101117873): 26S proteasome regulatory subunit 6A [K03065]
* PSMC5 (101104076): 26S proteasome regulatory subunit 8 [K03066]
* TBP (100144760): transcription initiation factor TFIID TATA-box-binding protein [K03120]
* TBPL1 (101107201): transcription initiation factor TFIID TATA-box-binding protein [K03120]
* 101108205: transcription initiation factor TFIID TATA-box-binding protein [K03120]
* TBPL2 (101113500): transcription initiation factor TFIID TATA-box-binding protein [K03120]
* GTF2B (101119003): transcription initiation factor TFIIB [K03124]
* TRAF2 (101105235): TNF receptor-associated factor 2 [K03173; EC 2.3.2.27]
* CACNA1A (101120920): voltage-dependent P/Q-type calcium channel subunit alpha-1A isoform X1 [K04344]
* MAP3K5 (101121018): mitogen-activated protein kinase kinase kinase 5 isoform X2 [K04426; EC 2.7.11.25]
* MAPK8 (101116201): mitogen-activated protein kinase 8 isoform X1 [K04440; EC 2.7.11.24]
* MAPK10 (101120665): mitogen-activated protein kinase 10 isoform X2 [K04440; EC 2.7.11.24]
* MAPK9 (101120826): mitogen-activated protein kinase 9 isoform X1 [K04440; EC 2.7.11.24]
* AKT1 (100294652): RAC-alpha serine/threonine-protein kinase [K04456; EC 2.7.11.1]
* AKT3 (101118462): RAC-gamma serine/threonine-protein kinase isoform X2 [K04456; EC 2.7.11.1]
* AKT2 (101119242): RAC-beta serine/threonine-protein kinase [K04456; EC 2.7.11.1]
* GRM1 (443101): metabotropic glutamate receptor 1 isoform X1 [K04603]
* GNAQ (101112295): guanine nucleotide-binding protein G(q) subunit alpha [K04634]
* SP1 (101104139): transcription factor Sp1 isoform X1 [K04684]
* KCNC3 (101116251): potassium voltage-gated channel subfamily C member 3 isoform X2 [K04889]
* KCND3 (101115919): potassium voltage-gated channel subfamily D member 3 isoform X2 [K04893]
* ITPR1 (101108864): inositol 1,4,5-trisphosphate receptor type 1 isoform X4 [K04958]
* ITPR2 (101113317): inositol 1,4,5-trisphosphate receptor type 2 isoform X2 [K04959]
* ITPR3 (114109674): inositol 1,4,5-trisphosphate receptor type 3 isoform X2 [K04960]
* RYR1 (101112591): ryanodine receptor 1 isoform X2 [K04961]
* TRPC3 (101105027): short transient receptor potential channel 3 isoform X2 [K04966]
* GRIA1 (443271): glutamate receptor 1 isoform X3 [K05197]
* GRIA2 (443272): glutamate receptor 2 isoform X1 [K05198]
* GRIA3 (443273): glutamate receptor 3 isoform X2 [K05199]
* GRIN1 (443281): glutamate receptor ionotropic, NMDA 1 isoform X9 [K05208]
* GRIN2A (101106989): glutamate receptor ionotropic, NMDA 2A [K05209]
* GRIN2B (101118179): glutamate receptor ionotropic, NMDA 2B [K05210]
* GRIN2C (101102915): glutamate receptor ionotropic, NMDA 2C isoform X2 [K05211]
* GRIN2D (101105943): glutamate receptor ionotropic, NMDA 2D isoform X2 [K05212]
* GRIN3A (101120547): glutamate receptor ionotropic, NMDA 3A isoform X1 [K05213]
* GRIN3B (101112396): glutamate receptor ionotropic, NMDA 3B [K05214]
* SLC1A6 (101121091): excitatory amino acid transporter 4 isoform X1 [K05617]
* ATP2A2 (101104344): sarcoplasmic/endoplasmic reticulum calcium ATPase 2 isoform X2 [K05853; EC 7.2.2.10]
* ATP2A3 (101111207): sarcoplasmic/endoplasmic reticulum calcium ATPase 3 isoform X2 [K05853; EC 7.2.2.10]
* ATP2A1 (101111766): sarcoplasmic/endoplasmic reticulum calcium ATPase 1 isoform X3 [K05853; EC 7.2.2.10]
* PLCB1 (101103585): 1-phosphatidylinositol 4,5-bisphosphate phosphodiesterase beta-1 isoform X1 [K05858; EC 3.1.4.11]
* PLCB4 (101106864): 1-phosphatidylinositol 4,5-bisphosphate phosphodiesterase beta-4 isoform X9 [K05858; EC 3.1.4.11]
* PLCB2 (101113074): 1-phosphatidylinositol 4,5-bisphosphate phosphodiesterase beta-2 isoform X1 [K05858; EC 3.1.4.11]
* PLCB3 (101116105): 1-phosphatidylinositol 4,5-bisphosphate phosphodiesterase beta-3 [K05858; EC 3.1.4.11]
* VDAC1 (100145866): voltage-dependent anion-selective channel protein 1 [K05862]
* SLC25A4 (100147787): ADP/ATP translocase 1 [K05863]
* SLC25A5 (100147788): ADP/ATP translocase 2 [K05863]
* SLC25A6 (100147789): ADP/ATP translocase 3 [K05863]
* SLC25A31 (101122465): ADP/ATP translocase 4 [K05863]
* RBPJ (101107196): recombining binding protein suppressor of hairless [K06053]
* 101111217: recombining binding protein suppressor of hairless [K06053]
* RELN (101120658): reelin precursor [K06249; EC 3.4.21.-]
* ADRM1 (101112587): proteasomal ubiquitin receptor ADRM1 [K06691]
* PSMD9 (101122384): 26S proteasome non-ATPase regulatory subunit 9 [K06693]
* MTOR (100271659): serine/threonine-protein kinase mTOR [K07203; EC 2.7.11.1]
* NFYA (101104434): nuclear transcription factor Y subunit alpha isoform X12 [K08064]
* ULK2 (101108239): serine/threonine-protein kinase ULK2 isoform X3 [K08269; EC 2.7.11.1]
* ATG13 (101115063): autophagy-related protein 13 isoform X7 [K08331]
* PIK3R4 (101111156): LOW QUALITY PROTEIN: phosphoinositide 3-kinase regulatory subunit 4 [K08333; EC 2.7.11.1]
* BECN1 (100913170): beclin-1 isoform X1 [K08334]
* BECN2 (101108148): beclin-2 [K08334]
* RORA (101102986): nuclear receptor ROR-alpha isoform X3 [K08532]
* 101104844: cytochrome c-like [K08738]
* 101107359: cytochrome c [K08738]
* 101110611: cytochrome c-like [K08738]
* 101111101: cytochrome c-like [K08738]
* 101113375: cytochrome c-like [K08738]
* 101117527: cytochrome c [K08738]
* 101118037: cytochrome c-like [K08738]
* 101123328: cytochrome c-like [K08738]
* 105602596: cytochrome c-like [K08738]
* 105603035: cytochrome c-like [K08738]
* 106990092: cytochrome c [K08738]
* 106990363: cytochrome c-like [K08738]
* 114108777: cytochrome c [K08738]
* 114113248: cytochrome c-like [K08738]
* 114115222: cytochrome c [K08738]
* 114115598: cytochrome c-like [K08738]
* 114115604: cytochrome c-like [K08738]
* 114115652: cytochrome c-like [K08738]
* 114117847: cytochrome c-like [K08738]
* ERN1 (101102746): serine/threonine-protein kinase/endoribonuclease IRE1 [K08852; EC 2.7.11.1, 3.1.26.-]
* AFG3L2 (101108875): AFG3 family protein [K08956; EC 3.4.24.-]
* 101113264: AFG3 family protein [K08956; EC 3.4.24.-]
* XBP1 (100037692): X box-binding protein 1 [K09027]
* MYOD1 (443405): myogenic factor 3 [K09064]
* PPIF (101111516): peptidyl-prolyl cis-trans isomerase F, mitochondrial [K09565; EC 5.2.1.8]
* KAT5 (101109495): histone acetyltransferase KAT5 isoform X1 [K11304; EC 2.3.1.48]
* ATXN3 (100171397): ataxin-3 [K11863; EC 3.4.22.-]
* NOP56 (101103829): nucleolar protein 56 [K14564]
* VDAC2 (101103533): voltage-dependent anion-selective channel protein 2 [K15040]
* 101102042: voltage-dependent anion-selective channel protein 3-like [K15041]
* VDAC3 (101118850): voltage-dependent anion-selective channel protein 3 [K15041]
* PDYN (101105430): proenkephalin-B precursor [K15840]
* OPA1 (101106813): dynamin-like 120 kDa protein, mitochondrial isoform X1 [K17079; EC 3.6.5.5]
* RB1CC1 (101113247): RB1-inducible coiled-coil protein 1 isoform X1 [K17589]
* TWNK (101123251): twinkle mtDNA helicase [K17680; EC 5.6.2.3]
* ATG14 (101119220): beclin 1-associated autophagy-related key regulator [K17889]
* ATG2A (101119171): autophagy-related protein 2 homolog A isoform X1 [K17906]
* ATG2B (101121043): autophagy-related protein 2 homolog B isoform X1 [K17906]
* WIPI1 (101109028): WD repeat domain phosphoinositide-interacting protein 1 isoform X3 [K17908]
* WIPI2 (101109238): WD repeat domain phosphoinositide-interacting protein 2 isoform X1 [K17908]
* PUM2 (101103795): pumilio RNA-binding family [K17943]
* PUM1 (101120896): pumilio RNA-binding family [K17943]
* AMBRA1 (101117963): activating molecule in BECN1-regulated autophagy protein 1 isoform X1 [K17985]
* ATXN10 (101109264): ataxin-10 [K19323]
* BEAN1 (114117960): protein BEAN1 [K19324]
* PRKCB (101118410): protein kinase C beta type isoform X1 [K19662; EC 2.7.11.13]
* PRKCG (101116423): protein kinase C gamma type [K19663; EC 2.7.11.13]
* ATG101 (101112968): autophagy-related protein 101 [K19730]
* VLDLR (101117143): very low-density lipoprotein receptor [K20053]
* DAB1 (101102768): disabled homolog 1 [K20054]
* CIC (101102258): capicua transcriptional repressor [K20225]
* MCU (101115342): calcium uniporter protein, mitochondrial isoform X2 [K20858]
* NRBF2 (101122660): nuclear receptor-binding factor 2 isoform X1 [K21246]
* ULK1 (101117701): serine/threonine-protein kinase ULK1 isoform X1 [K21357; EC 2.7.11.1]
* OMA1 (101103022): metalloendopeptidase OMA1, mitochondrial [K23010; EC 3.4.24.-]
* ATXN1L (101103748): ataxin-1 [K23616]
* ATXN1 (101113284): ataxin-1 [K23616]
* ATXN2L (100037683): ataxin-2 [K23625]
* ATXN2 (101106796): ataxin-2 [K23625]
* FGF14 (101113249): fibroblast growth factor 14 isoform X2 [K23920]
* SPTBN2 (101106728): spectrin beta chain, non-erythrocytic 2 isoform X2 [K23932]
